A KEGG organism pathway
Organism: Rummeliibacillus stabekisii (Prokaryotes > Bacteria > Bacilli > Rummeliibacillus)
Projected from a reference pathway through KEGG orthologs, so not all of it need apply to this organism.
Only part of this genome's gene assignments is listed here.

[Reactions]
Penicillin => 6-Aminopenicillanate. Penicillin + H2O <=> Carboxylate + 6-Aminopenicillanate (R02170, EC 3.5.1.11). Catalysed by penicillin G amidase: ATY39_12730.
Penicillin => Penicilloic acid. Penicillin + H2O <=> Penicilloic acid (R06363, EC 3.5.2.6). Catalysed by beta-lactamase class A: ATY39_14210.

This pathway is Penicillin and cephalosporin biosynthesis - Rummeliibacillus stabekisii.
KEGG pathway rst00311
Class: Metabolism > Biosynthesis of other secondary metabolites
